Organism: Ananas comosus
Source: MapMan bin assignment (PLAZA 5.0)

Genes assigned to this bin (1):
- Aco013732

MapMan bin: Cytoskeleton organisation > actin and tubulin folding > Prefoldin co-chaperone complex > component PFD2
Identifier: 20.3.2.2
Parent bin: Cytoskeleton organisation > actin and tubulin folding > Prefoldin co-chaperone complex
